Pathway: Teichoic acid biosynthesis - Candidatus Filomicrobium marinum Y
KEGG pathway fiy00552
Organism: Candidatus Filomicrobium marinum Y (Prokaryotes > Bacteria > Alphaproteobacteria > Filomicrobium)
The steps and any description are KEGG's general ones. This genome's genes are matched to them by orthology.
Class: Metabolism > Glycan biosynthesis and metabolism

Teichoic acids (TAs) are a class of cell surface glycopolymers found in the cell wall of Gram-positive bacteria. They are anionic polymers consisting of glycerol phosphate (GroP) or ribitol phosphate (RboP) repeat units linked by phosphodiester bonds. There are two types of teichoic acids: wall teichoic acid (WTA), which is attached to peptidoglycan by a disaccharide linkage unit, and lipoteichoic acid (LTA), which is attached to the plasma membrane by the Glc-DAG anchor. The repat units of both WTA and LTA may further be modified by glycosyl residues and/or D-alanine esters, generating structural variations.

## Reactions
di-trans,poly-cis-Undecaprenyl diphosphate => di-trans,poly-cis-Undecaprenyl phosphate. di-trans,poly-cis-Undecaprenyl diphosphate + H2O <=> di-trans,poly-cis-Undecaprenyl phosphate + Orthophosphate (R05627, EC 3.6.1.27). Catalysed by undecaprenyl-diphosphatase: uppP (BN1229_v1_1630).
N-Acetyl-alpha-D-glucosaminyl-diphospho-ditrans,octacis-undecaprenol + UDP-N-acetyl-D-mannosamine => N-Acetyl-beta-D-mannosaminyl-(1->4)-N-acetyl-alpha-D-glucosaminyl-diphospho-ditrans,octacis-undecaprenol. UDP-N-acetyl-D-mannosamine + N-Acetyl-alpha-D-glucosaminyl-diphospho-ditrans,octacis-undecaprenol <=> N-Acetyl-beta-D-mannosaminyl-(1->4)-N-acetyl-alpha-D-glucosaminyl-diphospho-ditrans,octacis-undecaprenol + UDP (R06129, EC 2.4.1.187). Catalysed by N-acetylglucosaminyldiphosphoundecaprenol N-acetyl-beta-D-mannosaminyltransferase: BN1229_v1_1952.
UDP-N-acetyl-alpha-D-glucosamine => UDP-2-acetamido-4-dehydro-2,6-dideoxyglucose. UDP-N-acetyl-alpha-D-glucosamine <=> UDP-2-acetamido-4-dehydro-2,6-dideoxyglucose + H2O (R10266, EC 4.2.1.135). Catalysed by UDP-N-acetylglucosamine 4,6-dehydratase: BN1229_v1_1961.

## Compounds on the reference map, across all species
UDP-N-acetyl-alpha-D-glucosamine; Choline; D-Alanine; CDP-choline; Phosphatidylglycerol; CDP-glycerol; Choline phosphate; 1,2-Diacyl-sn-glycerol; CDP-ribitol; di-trans,poly-cis-Undecaprenyl diphosphate; UDP-2-acetamido-4-dehydro-2,6-dideoxyglucose; di-trans,poly-cis-Undecaprenyl phosphate; N-Acetyl-beta-D-mannosaminyl-(1->4)-N-acetyl-alpha-D-glucosaminyl-diphospho-ditrans,octacis-undecaprenol; UDP-D-glucose; UDP-D-galactose; UDP-N-acetyl-D-glucosamine; UDP-N-acetyl-D-galactosamine; UDP-N-acetyl-D-mannosamine; beta-GlcNAc-P-undecaprenol; N-Acetyl-alpha-D-glucosaminyl-diphospho-ditrans,octacis-undecaprenol; 4-O-[(2R)-1-Glycerophospho]-N-acetyl-beta-D-mannosaminyl-(1->4)-N-acetyl-alpha-D-glucosaminyl-diphospho-ditrans,octacis-undecaprenol; PolyGroP-WTA; alpha-Glycosylated WTA; Und-PP-GlcNAc-ManNAc-GroP-RboP; PolyRboP-WTA; beta-Glycosylated WTA; (Ala)1 (Glc)1 (GlcNAc)1 (Gro)1 (ManNAc)1 (Rib-ol)2 (*)1 (P)3 (PP-Und)1; (GlcNAc)1 (Gro)2 (ManNAc)1 (P)2 (PP-Und)1; (GlcNAc)1 (Gro)2 (ManNAc)1 (Rib-ol)1 (*)1 (P)3 (PP-Und)1; alpha-O-GlcNAcylated WTA; (Ala)1 (GlcNAc)2 (Gro)2 (ManNAc)1 (Rib-ol)1 (*)1 (P)3 (PP-Und)1; beta-O-GlcNAcylated WTA; (Ala)1 (GlcNAc)2 (Gro)2 (ManNAc)1 (Rib-ol)1 (*)1 (P)3 (PP-Und)1; (GlcNAc)2 (Gro)2 (ManNAc)1 (Rib-ol)1 (*)1 (P)3 (PP-Und)1; (Ala)1 (GlcNAc)2 (Gro)2 (ManNAc)1 (Rib-ol)1 (*)1 (P)3 (PP-Und)1; (Ala)1 (Glc)1 (GlcNAc)1 (Gro)2 (ManNAc)1 (*)1 (P)2 (PP-Und)1; beta-Glc-DAG; Glc2-DAG; GroP-Glc2DAG; Polyglycerolphosphate lipoteichoic acid; (DAG)1 (Glc)2 (GlcNAc)1 (Gro)2 (*)1 (P)2; (Ala)1 (DAG)1 (Glc)2 (GlcNAc)1 (Gro)2 (*)1 (P)2; alpha-Glc-DAG; GalGlc-DAG; GroP-Gal-Glc-DAG; Polyglycerolphosphate lipoteichoic acid; Und-P-Gal; (DAG)1 (Gal)2 (Glc)1 (Gro)2 (*)1 (P)2; (Ala)1 (DAG)1 (Gal)2 (Glc)1 (Gro)2 (*)1 (P)2; UDP-AATGal; (FucNAc4N)1 (PP-Und)1; (FucNAc4N)1 (Glc)1 (PP-Und)1; (FucNAc4N)1 (Glc)1 (Rib-ol)1 (P)1 (PP-Und)1; (FucNAc4N)1 (GalNAc)1 (Glc)1 (Rib-ol)1 (P)1 (PP-Und)1; (FucNAc4N)1 (GalNAc)2 (Glc)1 (Rib-ol)1 (P)1 (PP-Und)1; (Cho)1 (FucNAc4N)1 (GalNAc)2 (Glc)1 (Rib-ol)1 (P)2 (PP-Und)1; (Cho)2 (FucNAc4N)1 (GalNAc)2 (Glc)1 (Rib-ol)1 (P)3 (PP-Und)1; (Cho)4 (FucNAc4N)2 (GalNAc)4 (Glc)2 (Rib-ol)2 (*)1 (P)6 (PP-Und)1; (Cho)4 (DAG)1 (FucNAc4N)2 (GalNAc)4 (Glc)3 (Rib-ol)2 (*)1 (P)6

## Related pathways
Glycerolipid metabolism; Terpenoid backbone biosynthesis
